A KEGG organism pathway
Organism: Billgrantia sulfidoxydans (Prokaryotes > Bacteria > other Gammaproteobacteria > Billgrantia)
The steps and any description are KEGG's general ones. This genome's genes are matched to them by orthology.

Genes:
* HNO51_04385: 3'-5' exonuclease [K02342; EC 2.7.7.7]
* HNO51_04980: 3'-5' exonuclease [K02342; EC 2.7.7.7]
* dnaQ (HNO51_10420): DNA polymerase III subunit epsilon [K02342; EC 2.7.7.7]
* HNO51_11880: DNA polymerase III subunit epsilon [K02342; EC 2.7.7.7]
* dnaE (HNO51_02575): DNA polymerase III subunit alpha [K02337; EC 2.7.7.7]
* dnaX (HNO51_07315): DNA polymerase III subunit gamma/tau [K02343; EC 2.7.7.7]
* HNO51_07670: DNA polymerase III subunit delta' [K02341; EC 2.7.7.7]
* HNO51_12700: DNA polymerase III subunit delta [K02340; EC 2.7.7.7]
* HNO51_17870: DNA polymerase III subunit chi [K02339; EC 2.7.7.7]
* dnaN (HNO51_00010): DNA polymerase III subunit beta [K02338; EC 2.7.7.7]
* dnaB (HNO51_04675): replicative DNA helicase [K02314; EC 5.6.2.3]
* HNO51_04895: DNA primase [K02316; EC 2.7.7.101]
* ssb (HNO51_18180): single-stranded DNA-binding protein [K03111]
* rnhA (HNO51_10415): ribonuclease HI [K03469; EC 3.1.26.4]
* rnhB (HNO51_02570): ribonuclease HII [K03470; EC 3.1.26.4]
* polA (HNO51_19380): DNA polymerase I [K02335; EC 2.7.7.7]
* ligA (HNO51_02970): NAD-dependent DNA ligase LigA [K01972; EC 6.5.1.2]

The pathway described above: DNA replication - Billgrantia sulfidoxydans
KEGG pathway hsx03030
Class: Genetic Information Processing > Replication and repair

A complex network of interacting proteins and enzymes is required for DNA replication. Generally, DNA replication follows a multistep enzymatic pathway. At the DNA replication fork, a DNA helicase (DnaB or MCM complex) precedes the DNA synthetic machinery and unwinds the duplex parental DNA in cooperation with the SSB or RPA. On the leading strand, replication occurs continuously in a 5 to 3 direction, whereas on the lagging strand, DNA replication occurs discontinuously by synthesis and joining of short Okazaki fragments. In prokaryotes, the leading strand replication apparatus consists of a DNA polymerase (pol III core), a sliding clamp (beta), and a clamp loader (gamma delta complex). The DNA primase (DnaG) is needed to form RNA primers. Normally, during replication of the lagging-strand DNA template, an RNA primer is removed either by an RNase H or by the 5 to 3 exonuclease activity of DNA pol I, and the DNA ligase joins the Okazaki fragments. In eukaryotes, three DNA polymerases (alpha, delta, and epsilon) have been identified. DNA primase forms a permanent complex with DNA polymerase alpha. PCNA and RFC function as a clamp and a clamp loader. FEN 1 and RNase H1 remove the RNA from the Okazaki fragments and DNA ligase I joins the DNA.
